One subsystem of Gut microbiome atlas model msp_0253, a genome-scale metabolic model of unclassified Bilophila (metagenomic species pangenome msp_0253): 3 reactions.
The model file names no subsystems; reactions are grouped by the subsystem or pathway that their identifiers have in BiGG, VMH, KEGG or MetaCyc, so a group may be only a fragment of its pathway.

1. Hydrogen selenide:NADP+ oxidoreductase, EC 1.8.1.-
   3 NADPH + 3 H+ + Selenite → 3 H2O + 3 NADP + Selenide  (cytosol)

2. ATP:selenide, water phosphotransferase, EC 2.7.9.3
   H2O + ATP + Selenide ⇌ Phosphate + AMP + 2 H+ + Selenophosphate  (cytosol)

3. selenocysteine synthase, EC 2.9.1.1
   2 H+ + Selenophosphate + L-Seryl-tRNA(Sec) ⇌ Phosphate + L-Selenocysteinyl-tRNA(Sec)  (cytosol)

Subsystem: Selenocompound metabolism